One subsystem of AGORA2 Pediococcus acidilactici ERR2221299, a genome-scale metabolic model of Pediococcus acidilactici ERR2221299, version 2.01: 4 reactions and 4 genes.
Reactions are grouped by the subsystem they have in other AGORA2 strains.

1. Adenine Phosphoribosyltransferase, EC 2.4.2.7, 2.4.2.8
   Adenine + 5-Phospho-alpha-D-ribose 1-diphosphate -> AMP + Diphosphate  (cytoplasm)
   Genes: ERR2221299.contigs.RAST.CDS.1756
   Rhea 16612; KEGG R00190; MetaNetX MNXR95482

2. Guanine Phosphoribosyltransferase, EC 2.4.2.22, 2.4.2.7, 2.4.2.8
   Guanine + 5-Phospho-alpha-D-ribose 1-diphosphate -> GMP + Diphosphate  (cytoplasm)
   Genes: ERR2221299.contigs.RAST.CDS.1398
   Rhea 25427; KEGG R01229; MetaNetX MNXR100409

3. Hypoxanthine Phosphoribosyltransferase (Hypoxanthine), EC 2.4.2.8
   Hypoxanthine + 5-Phospho-alpha-D-ribose 1-diphosphate -> IMP + Diphosphate  (cytoplasm)
   Genes: ERR2221299.contigs.RAST.CDS.1398
   Rhea 17976; KEGG R01132; MetaNetX MNXR100752

4. uracil phosphoribosyltransferase, EC 2.4.2.9
   5-Phospho-alpha-D-ribose 1-diphosphate + uracil -> Diphosphate + UMP  (cytoplasm)
   Genes: (ERR2221299.contigs.RAST.CDS.1563 or ERR2221299.contigs.RAST.CDS.920) and ERR2221299.contigs.RAST.CDS.1563
   KEGG R00966; MetaNetX MNXR105142

Genes: ERR2221299.contigs.RAST.CDS.1756, ERR2221299.contigs.RAST.CDS.1398, ERR2221299.contigs.RAST.CDS.1563, ERR2221299.contigs.RAST.CDS.920

Subsystem: Nucleotide salvage pathway